Porphyrin metabolism - Candidatus Brevifilum fermentans
KEGG pathway abat00860
Organism: Candidatus Brevifilum fermentans (Prokaryotes > Bacteria > Chloroflexota > Brevifilum)
The steps and any description are KEGG's general ones. This genome's genes are matched to them by orthology.
Only part of this genome's gene assignments is listed here.
Class: Metabolism > Metabolism of cofactors and vitamins

Reactions
* L-Glutamate => L-Glutamyl-tRNA(Glu). tRNA(Glu) + L-Glutamate + ATP <=> L-Glutamyl-tRNA(Glu) + Diphosphate + AMP (R05578, EC 6.1.1.17). Catalysed by glutamyl-tRNA synthetase: gltX (CFX1CAM_1846).
* Uroporphyrinogen III => Coproporphyrinogen III. Uroporphyrinogen III <=> Coproporphyrinogen III + 4 CO2 (R03197, EC 4.1.1.37). Catalysed by uroporphyrinogen decarboxylase: CFX1CAM_1368.
* Cob(II)yrinate a,c diamide => Adenosyl cobyrinate a,c diamide. 2 ATP + 2 Cob(II)yrinate a,c diamide + [Reduced NADPH---hemoprotein reductase] <=> 2 Triphosphate + 2 Adenosyl cobyrinate a,c diamide + [Oxidized NADPH---hemoprotein reductase] (R12184, EC 2.5.1.17). Catalysed by cob(I)alamin adenosyltransferase: CFX1CAM_1512.
* Cob(I)yrinate a,c diamide => Adenosyl cobyrinate a,c diamide. Cob(I)yrinate a,c diamide + ATP <=> Adenosyl cobyrinate a,c diamide + Triphosphate (R05220, EC 2.5.1.17). Catalysed by cob(I)alamin adenosyltransferase: CFX1CAM_1512.
* Uroporphyrinogen I => Coproporphyrinogen I. Uroporphyrinogen I <=> Coproporphyrinogen I + 4 CO2 (R04972, EC 4.1.1.37). Catalysed by uroporphyrinogen decarboxylase: CFX1CAM_1368.
* Fe2+ => Fe3+. Oxygen + 4 Fe2+ + 4 H+ <=> 4 Fe3+ + 2 H2O (R00078, EC 1.16.3.1). Catalysed by bacterioferritin: bfr (CFX1CAM_1295).
* Cob(I)alamin => Cobamide coenzyme. ATP + Cob(I)alamin <=> Triphosphate + Cobamide coenzyme (R01492, EC 2.5.1.17). Catalysed by cob(I)alamin adenosyltransferase: CFX1CAM_1512.
* Cobinamide => Adenosyl cobinamide. ATP + Cobinamide <=> Triphosphate + Adenosyl cobinamide (R07268, EC 2.5.1.17). Catalysed by cob(I)alamin adenosyltransferase: CFX1CAM_1512.
